Organism: Rhinopithecus bieti. Proteins placed by automatic annotation (unreviewed entries).

Member: dihydropyrimidine dehydrogenase (NADP(+)) (EC 1.3.1.2). Genes: ENSRBIG00000035171.1 (A0A2K6LG07)
  5,6-dihydrothymine + NADP(+) = thymine + NADPH + H(+) [RHEA:58284]
  5,6-dihydrouracil + NADP(+) = uracil + NADPH + H(+) [RHEA:18093]

Pathway: beta-alanine biosynthesis (amino-acid biosynthesis) in Rhinopithecus bieti.
